GDP-L-fucose biosynthesis I (from GDP-D-mannose)

Organism: Papaver somniferum
Source: Plant Reactome R-PSO-1119620

Inferred computationally, by protein orthology, from the curated rice pathway; names of forms and residue numbers follow that pathway's proteins.

Parent pathway: Carbohydrate metabolism

Steps in order:

Reaction 1: GDP-mannose 4,6-dehydratase
GDP-Man [cytosol] → H2O [cytosol] + GDP-4-dehydro-6-deoxy-D-mannose [cytoplasm]
Catalyst: GDP-mannose 4,6-dehydratase [Golgi membrane], GDP-mannose 4,6-dehydratase activity (EC 4.2.1.47)
Where:
  GDP-Man = GDP-alpha-D-mannose(2-)
  GDP-4-dehydro-6-deoxy-D-mannose = GDP-4-dehydro-6-deoxy-alpha-D-mannose
  GDP-mannose 4,6-dehydratase = any of Homologues of UDP-glucuronate 4-epimerase (LOC_OS09G32670.1), Homologues of NAD dependent epimerase/dehydratase family domain containing protein (LOC_OS04G52730.1), Homologues of GDP-mannose 4,6 dehydratase 2 (LOC_OS06G04620.1), Homologues of UDP-glucuronate 4-epimerase (LOC_OS02G54890.1), Homologues of NAD dependent epimerase/dehydratase family protein (LOC_OS08G03570.1), Homologues of UDP-glucuronate 4-epimerase (LOC_OS03G14540.1), Homologues of UEL-1, Homologues of NAD dependent epimerase/dehydratase family domain containing protein (LOC_OS03G17000.1), Homologues of dihydroflavonol-4-reductase (LOC_OS03G08624.1)
  Homologues of UDP-glucuronate 4-epimerase (LOC_OS09G32670.1) = any of LOC113282912, LOC113296678
  Homologues of NAD dependent epimerase/dehydratase family domain containing protein (LOC_OS04G52730.1) = any of LOC113350369, LOC113347617
  Homologues of GDP-mannose 4,6 dehydratase 2 (LOC_OS06G04620.1) = any of LOC113289839, LOC113288813
  Homologues of UDP-glucuronate 4-epimerase (LOC_OS02G54890.1) = any of LOC113349944, LOC113347496, LOC113318778
  Homologues of NAD dependent epimerase/dehydratase family protein (LOC_OS08G03570.1) = any of LOC113323941, C5167_041293, LOC113288331, LOC113312717, LOC113289831
  Homologues of UDP-glucuronate 4-epimerase (LOC_OS03G14540.1) = any of LOC113275212, LOC113304905
  Homologues of UEL-1 = any of C5167_041293, LOC113323941, LOC113288331, LOC113312717, LOC113289831
  Homologues of NAD dependent epimerase/dehydratase family domain containing protein (LOC_OS03G17000.1) = any of LOC113289748, LOC113361192, LOC113299937, LOC113277780
  Homologues of dihydroflavonol-4-reductase (LOC_OS03G08624.1) = any of C5167_016844, LOC113356818
Followed by: step 2

Reaction 2: GDP-L-fucose synthase
NADPH [cytosol] + GDP-4-dehydro-6-deoxy-D-mannose [cytoplasm] → NADP+ [cytosol] + GDP-Fuc [cytosol]
Catalyst: Homologues of synthase (LOC_OS06G44270.1) [cytosol], GDP-L-fucose synthase activity (EC 1.1.1.271)
Where:
  GDP-Fuc = GDP-L-fucose
  Homologues of synthase (LOC_OS06G44270.1) = any of LOC113301439, LOC113297824

Participating genes (24): C5167_016844, C5167_041293, LOC113275212, LOC113277780, LOC113282912, LOC113288331, LOC113288813, LOC113289748, LOC113289831, LOC113289839, LOC113296678, LOC113297824, LOC113299937, LOC113301439, LOC113304905, LOC113312717, LOC113318778, LOC113323941, LOC113347496, LOC113347617, LOC113349944, LOC113350369, LOC113356818, LOC113361192